Methylglyoxal degradation in Magnetospirillum molischianum DSM 120

Class: Secondary metabolite metabolism. Proteins placed by automatic annotation (unreviewed entries).

Sub-pathway: (R)-lactate from methylglyoxal
Step 1 of 2: lactoylglutathione lyase (EC 4.4.1.5). Genes: gloA (PHAMO_220003, H8FR97)
  (R)-S-lactoylglutathione = methylglyoxal + glutathione [RHEA:19069]
Step 2 of 2: hydroxyacylglutathione hydrolase (EC 3.1.2.6). Genes: gloB (PHAMO_510108, H8FXA6)
  an S-(2-hydroxyacyl)glutathione + H2O = a 2-hydroxy carboxylate + glutathione + H(+) [RHEA:21864]
